IMP biosynthesis via salvage pathway in Hirsutella minnesotensis 3608

Class: Purine metabolism. Proteins placed by automatic annotation (unreviewed entries).

Other members. Genes: HIM_09402 (A0A0F7ZGN4)
